Pathway: Degradation of flavonoids - Dietzia sp. JS16-p6b
KEGG pathway diz00946
Organism: Dietzia sp. JS16-p6b (Prokaryotes > Bacteria > Actinomycetota > Dietzia)
Projected from a reference pathway through KEGG orthologs, so not all of it need apply to this organism.
Class: Metabolism > Biosynthesis of other secondary metabolites

Flavonoids are polyphenolic compounds with the C6-C3-C6 skeleton structure. Natural flavonoids, including their O-glycoside and C-glycoside forms, are synthesized as plant secondary metabolites and thus ubiquitously found in foods of plant origin. Because of the potential health benefits of dietary flavonoids, there has been much interest in characterizing the involvement of gut microbiome and identifying key metabolites and their interactions. For example, equol metabolized from soy products is known to have estrogenic activity.

## Reactions
* Daidzin => Daidzein. Daidzin + H2O <=> Daidzein + beta-D-Glucose (R13051, EC 3.2.1.21). Catalysed by beta-glucosidase: CT688_16375; beta-glucosidase: CT688_11125, CT688_04915.
* Genistin => Genistein. Genistin + H2O <=> Genistein + beta-D-Glucose (R13052, EC 3.2.1.21). Catalysed by beta-glucosidase: CT688_16375; beta-glucosidase: CT688_11125, CT688_04915.
* Isoquercitrin => Quercetin. Isoquercitrin + H2O <=> Quercetin + beta-D-Glucose (R13065, EC 3.2.1.21). Catalysed by beta-glucosidase: CT688_16375; beta-glucosidase: CT688_11125, CT688_04915.
* Naringenin 7-O-beta-D-glucoside => Naringenin. Naringenin 7-O-beta-D-glucoside + H2O <=> Naringenin + beta-D-Glucose (R13081, EC 3.2.1.21). Catalysed by beta-glucosidase: CT688_16375; beta-glucosidase: CT688_11125, CT688_04915.
